Organism: Leptotrichia hofstadii. Proteins placed by automatic annotation (unreviewed entries).

Other members. Genes: JCM16775_0126 (A0A510JGD6)

Pathway: L-methionine biosynthesis via salvage pathway (amino-acid biosynthesis) in Leptotrichia hofstadii.
